EMBL GEMs Psychrilyobacter atlanticus DSM 19335: Valine, leucine and isoleucine degradation
Organism: Psychrilyobacter atlanticus DSM 19335
5 reactions and 1 gene.
The model file names no subsystems; reactions are grouped by the subsystem or pathway that their identifiers have in BiGG, VMH, KEGG or MetaCyc, so a group may be only a fragment of its pathway.

reaction | equation | compartment | EC | gene rule | PMID
3-hydroxyacyl-CoA dehydratase (3-hydroxyisobutyryl-CoA) (mitochondria) | H2O + 2-Methylprop-2-enoyl-CoA → (S)-3-Hydroxyisobutyryl-CoA | cytosol | 4.2.1.17 | - | -
2 Methylprop 2 enoyl CoA  2 Methylbut 2 enoyl CoA | H2O + Trans-2-Methylbut-2-enoyl-CoA ⇌ (S)-3-Hydroxy-2-methylbutyryl-CoA | cytosol | 4.2.1.17 | - | -
3 hydroxyacyl CoA dehydrogenase  2 Methylacetoacetyl CoA | NAD+ + (S)-3-Hydroxy-2-methylbutyryl-CoA ⇌ H+ + NADH + 2-Methyl-3-acetoacetyl-CoA | cytosol | 1.1.1.35 | - | -
2-Methylacetyl-CoA thiolase | CoA + 2-Methyl-3-acetoacetyl-CoA → Acetyl-CoA + Propanoyl-CoA | cytosol | 2.3.1.9 | WP_028854835.1 | -
2-oxoisovalerate dehydrogenase (acylating; 3-methyl-2-oxopentanoate) | (S)-3-Methyl-2-oxopentanoate + CoA + NAD+ → CO2 + NADH + 2-Methylbutanoyl-CoA | cytosol | 1.2.1.25 | - | -